Organism: Chloebia gouldiae. Proteins placed by automatic annotation (unreviewed entries).

Member: phosphoenolpyruvate carboxykinase (GTP) (EC 4.1.1.32). Genes: DV515_00011780 (A0A3L8S6H7)
  oxaloacetate + GTP = phosphoenolpyruvate + GDP + CO2 [RHEA:10388]
  L-seryl-[protein] + GTP = O-phospho-L-seryl-[protein] + GDP + H(+) [RHEA:64020]
Member: fructose-bisphosphatase (EC 3.1.3.11). Genes: DV515_00010625 (A0A3L8S9B3), DV515_00010626 (A0A3L8S9W1)
  beta-D-fructose 1,6-bisphosphate + H2O = beta-D-fructose 6-phosphate + phosphate [RHEA:11064]
Member: triose-phosphate isomerase (EC 5.3.1.1); methylglyoxal synthase (EC 4.2.3.3). Genes: DV515_00010159 (A0A3L8S9S1)
  D-glyceraldehyde 3-phosphate = dihydroxyacetone phosphate [RHEA:18585]
  dihydroxyacetone phosphate = methylglyoxal + phosphate [RHEA:17937]
Other members. Genes: DV515_00018960 (A0A3L8Q620), DV515_00005483 (A0A3L8SMX6)

Pathway: gluconeogenesis (carbohydrate biosynthesis) in Chloebia gouldiae.
